Pyridoxine 5'-phosphate biosynthesis in Hydrotalea sandarakina

Class: Cofactor biosynthesis. Proteins placed by automatic annotation (unreviewed entries).

Sub-pathway: pyridoxine 5'-phosphate from D-erythrose 4-phosphate
Step 3 of 5: phosphoserine transaminase (EC 2.6.1.52). Genes: serC (LX80_01495, A0A2W7RQZ3)
  4-(phosphooxy)-L-threonine + 2-oxoglutarate = (R)-3-hydroxy-2-oxo-4-phosphooxybutanoate + L-glutamate [RHEA:16573]
  O-phospho-L-serine + 2-oxoglutarate = 3-phosphooxypyruvate + L-glutamate [RHEA:14329]
Step 5 of 5: pyridoxine 5'-phosphate synthase (EC 2.6.99.2). Genes: pdxJ (LX80_00320, A0A2W7SFY7)
  3-amino-2-oxopropyl phosphate + 1-deoxy-D-xylulose 5-phosphate = pyridoxine 5'-phosphate + phosphate + 2 H2O + H(+) [RHEA:15265]
